Type IV secretion system in Pseudoduganella albidiflava DSM 17472

Genome GCF_004322755.1 (Betaproteobacteria); 1 of 18 orthologous groups present.

- TraF, Type IV secretion/DNA transfer system protease TraF (COG4959): EYF70_RS23855 (WP_131147618.1, 224 aa)
Not found in this genome: VirB1 (COG6031), VirB2 (COG3838), VirB3 (COG3702), VirB4 (COG3451), VirB5 (COG6032), VirB6 (COG3704), VirB7 (COG6033), VirB8 (COG3736), VirB9 (COG3504), VirB10 (COG2948), VirB11 (COG0630), VirD2 (COG3843), VirD4 (COG3505), VirJ (COG3946), TrbD (COG5268), TrbF (COG3701), TrbL (COG3846)
